Teichoic acid biosynthesis - Shewanella pealeana
KEGG pathway spl00552
Organism: Shewanella pealeana (Prokaryotes > Bacteria > other Gammaproteobacteria > Shewanella)
Genes are placed on KEGG's reference pathway by orthology. The organism may not use every step.
Class: Metabolism > Glycan biosynthesis and metabolism

## Reactions
di-trans,poly-cis-Undecaprenyl diphosphate => di-trans,poly-cis-Undecaprenyl phosphate. di-trans,poly-cis-Undecaprenyl diphosphate + H2O <=> di-trans,poly-cis-Undecaprenyl phosphate + Orthophosphate (R05627, EC 3.6.1.27). Catalysed by undecaprenyl-diphosphatase: Spea_0967; undecaprenyl-diphosphatase: Spea_3788.
CDP-glycerol + 4-O-[(2R)-1-Glycerophospho]-N-acetyl-beta-D-mannosaminyl-(1->4)-N-acetyl-alpha-D-glucosaminyl-diphospho-ditrans,octacis-undecaprenol => PolyGroP-WTA. n CDP-glycerol + 4-O-[(2R)-1-Glycerophospho]-N-acetyl-beta-D-mannosaminyl-(1->4)-N-acetyl-alpha-D-glucosaminyl-diphospho-ditrans,octacis-undecaprenol <=> n CMP + PolyGroP-WTA (R12861, EC 2.7.8.12). Catalysed by CDP-glycerol glycerophosphotransferase: Spea_1421.
UDP-N-acetyl-alpha-D-glucosamine => UDP-2-acetamido-4-dehydro-2,6-dideoxyglucose. UDP-N-acetyl-alpha-D-glucosamine <=> UDP-2-acetamido-4-dehydro-2,6-dideoxyglucose + H2O (R10266, EC 4.2.1.135). Catalysed by UDP-N-acetylglucosamine 4,6-dehydratase: Spea_1416.
